Flagellar assembly - Desulfoluna limicola
KEGG pathway dek02040
Organism: Desulfoluna limicola (Prokaryotes > Bacteria > Thermodesulfobacteriota > Desulfoluna)
The steps and any description are KEGG's general ones. This genome's genes are matched to them by orthology.
Class: Cellular Processes > Cell motility

## Genes
DSLASN_40630: hypothetical protein [K02408]
fliF (DSLASN_40640): flagellar M-ring protein [K02409]
fliG (DSLASN_40650): flagellar motor switch protein FliG [K02410]
DSLASN_40660: hypothetical protein [K02411]
fliI (DSLASN_40670): flagellum-specific ATP synthase FliI [K02412; EC 7.4.2.8]
DSLASN_40680: hypothetical protein [K02413]
DSLASN_49040: hypothetical protein [K02414]
DSLASN_49070: hypothetical protein [K02415]
fliM (DSLASN_49080): flagellar motor switch protein FliM [K02416]
DSLASN_49090: hypothetical protein [K02417]
DSLASN_49100: hypothetical protein [K02418]
fliP (DSLASN_49110): flagellar biosynthetic protein FliP [K02419]
fliQ (DSLASN_49120): flagellar biosynthetic protein FliQ [K02420]
DSLASN_49130: flagellar biosynthetic protein FliR [K02421]
flhA (DSLASN_49150): flagellar biosynthesis protein FlhA [K02400]
DSLASN_49140: flagellar biosynthesis protein FlhB [K02401]
DSLASN_03470: hypothetical protein [K02386]
DSLASN_40610: flagellar basal body rod protein FlgB [K02387]
flgC (DSLASN_40620): flagellar basal-body rod protein FlgC [K02388]
DSLASN_49050: hypothetical protein [K02389]
flgE (DSLASN_49060): flagellar hook protein FlgE [K02390]
flgF (DSLASN_03490): flagellar basal-body rod protein FlgF [K02391]
flgG (DSLASN_03480): flagellar basal-body rod protein FlgG [K02392]
flgI (DSLASN_03460): flagellar P-ring protein [K02394]
DSLASN_03430: hypothetical protein [K02396]
DSLASN_03420: hypothetical protein [K02397]
fliC (DSLASN_24740): B-type flagellin [K02406]
fliD (DSLASN_24750): flagellar hook-associated protein 2 [K02407]
DSLASN_24730: hypothetical protein [K02422]
fliS (DSLASN_24760): B-type flagellar protein FliS [K02422]
DSLASN_27660: flagellar motor protein PomA [K02556]
DSLASN_27650: chemotaxis protein MotB [K02557]
DSLASN_39570: hypothetical protein [K02398]
rpoD (DSLASN_24920): RNA polymerase sigma factor RpoD [K03086]
rpoN (DSLASN_02700): RNA polymerase sigma-54 factor [K03092]
DSLASN_49180: RNA polymerase sigma factor [K02405]
